DUMP biosynthesis in Nothocercus nigrocapillus

Class: Pyrimidine metabolism. Proteins placed by automatic annotation (unreviewed entries).

Sub-pathway: dUMP from dCTP (dUTP route)
Step 2 of 2: dUTP diphosphatase (EC 3.6.1.23). Genes: Dut (NOTNIG_R04317, A0A851ST40)
  dUTP + H2O = dUMP + diphosphate + H(+) [RHEA:10248]
